Metabolic network seed_Seed272634_1 of Mycoplasma pneumoniae (strain ATCC 29342 / M129 / Subtype 1) (Mycoplasmoides pneumoniae): one group of reactions.

- (EX_cpd00067_e): H(+) [extracellular region] <=> H(+) [model boundary]
- (EX_cpd00100_e): glycerol [extracellular region] <=> glycerol [model boundary]
- (EX_cpd00322_e): L-isoleucine [extracellular region] <=> L-isoleucine [model boundary]
- (EX_cpd00205_e): K(+) [extracellular region] <=> K(+) [model boundary]
- (EX_cpd00254_e): Mg(2+) [extracellular region] <=> Mg(2+) [model boundary]
- (EX_cpd00030_e): Mn(2+) [extracellular region] <=> Mn(2+) [model boundary]
- (EX_cpd00355_e): beta-nicotinamide D-ribonucleotide [extracellular region] <=> beta-nicotinamide D-ribonucleotide [model boundary]
- (EX_cpd00007_e): O2 [extracellular region] <=> O2 [model boundary]
- (EX_cpd00012_e): diphosphate [extracellular region] <=> diphosphate [model boundary]
- (EX_cpd00118_e): putrescine [extracellular region] <=> putrescine [model boundary]
- (EX_cpd00220_e): riboflavin [extracellular region] <=> riboflavin [model boundary]
- (EX_cpd00048_e): sulfate [extracellular region] <=> sulfate [model boundary]
- (EX_cpd00264_e): spermidine [extracellular region] <=> spermidine [model boundary]
- (EX_cpd00156_e): L-valine [extracellular region] <=> L-valine [model boundary]
- (EX_cpd00034_e): Zn(2+) [extracellular region] <=> Zn(2+) [model boundary]
- (BIOMASS_EXT/EX_cpd11416_c): biomass [cytoplasm] <=> biomass [model boundary]
- (EX_cpd11582_e): Ala L Thr L [extracellular region] <=> Ala L Thr L [model boundary]
- (EX_cpd11586_e): Ala L glu L [extracellular region] <=> Ala L glu L [model boundary]
- (EX_cpd11583_e): L-alanyl-L-leucine [extracellular region] <=> L-alanyl-L-leucine [model boundary]
- (EX_cpd11581_e): Gly asn L [extracellular region] <=> Gly asn L [model boundary]
- (EX_cpd11592_e): Gly glu L [extracellular region] <=> Gly glu L [model boundary]
- (EX_cpd11588_e): Gly pro L [extracellular region] <=> Gly pro L [model boundary]
- (EX_cpd11590_e): Met L ala L [extracellular region] <=> Met L ala L [model boundary]
- (EX_cpd00009_e): phosphate [extracellular region] <=> phosphate [model boundary]
- (EX_cpd00073_e): urea [extracellular region] <=> urea [model boundary]
- (EX_cpd00207_e): guanine [extracellular region] <=> guanine [model boundary]
- (EX_cpd00122_e): N-acetyl-D-glucosamine [extracellular region] <=> N-acetyl-D-glucosamine [model boundary]
- (EX_cpd00092_e): Uracil [extracellular region] <=> Uracil [model boundary]
- (EX_cpd00065_e): L-tryptophan [extracellular region] <=> L-tryptophan [model boundary]
- (EX_cpd00039_e): L-lysine [extracellular region] <=> L-lysine [model boundary]
- (EX_cpd11589_e): glycyl-L-aspartate [extracellular region] <=> glycyl-L-aspartate [model boundary]
- (EX_cpd11580_e): glycyl-L-glutamine [extracellular region] <=> glycyl-L-glutamine [model boundary]
- (EX_cpd11591_e): glycyl-L-methionine [extracellular region] <=> glycyl-L-methionine [model boundary]
- (EX_cpd00051_e): L-arginine [extracellular region] <=> L-arginine [model boundary]
- (EX_cpd00063_e): Ca(2+) [extracellular region] <=> Ca(2+) [model boundary]
- (EX_cpd01017_e): L-cysteinylglycine [extracellular region] <=> L-cysteinylglycine [model boundary]
- (EX_cpd00099_e): chloride [extracellular region] <=> chloride [model boundary]
- (EX_cpd00011_e): CO2 [extracellular region] <=> CO2 [model boundary]
- (EX_cpd00010_e): CoA [extracellular region] <=> CoA [model boundary]
- (EX_cpd00149_e): Co(2+) [extracellular region] <=> Co(2+) [model boundary]
- (EX_cpd00058_e): Cu(2+) [extracellular region] <=> Cu(2+) [model boundary]
- (EX_cpd00438_e): 2'-deoxyadenosine [extracellular region] <=> 2'-deoxyadenosine [model boundary]
- (EX_cpd00001_e): H2O [extracellular region] <=> H2O [model boundary]
- (EX_cpd01080_e): octadecanoate [extracellular region] <=> octadecanoate [model boundary]
- (EX_cpd10515_e): Fe(2+) [extracellular region] <=> Fe(2+) [model boundary]
- (EX_cpd10516_e): Fe(3+) [extracellular region] <=> Fe(3+) [model boundary]
- (EX_cpd11585_e): L-alanylglycine [extracellular region] <=> L-alanylglycine [model boundary]
- (EX_cpd11593_e): L-alanyl-L-aspartate [extracellular region] <=> L-alanyl-L-aspartate [model boundary]
- (EX_cpd15605_e): Gly-Phe [extracellular region] <=> Gly-Phe [model boundary]
- (EX_cpd15603_e): Gly-Cys [extracellular region] <=> Gly-Cys [model boundary]
- (EX_cpd15606_e): Gly-Tyr [extracellular region] <=> Gly-Tyr [model boundary]
- (EX_cpd11587_e): L-alanyl-L-glutamine [extracellular region] <=> L-alanyl-L-glutamine [model boundary]
- (EX_cpd11584_e): L-alanyl-L-histidine [extracellular region] <=> L-alanyl-L-histidine [model boundary]
- (EX_cpd15604_e): glycyl-L-leucine [extracellular region] <=> glycyl-L-leucine [model boundary]

Group: exchange with the medium
